Wybutosine-tRNA(Phe) biosynthesis in Fusarium subglutinans

Class: tRNA modification. Proteins placed by automatic annotation (unreviewed entries).

Member: tRNA 4-demethylwyosine synthase (AdoMet-dependent) (EC 4.1.3.44). Genes: FSUBG_5206 (A0A8H5V3L0)
  N(1)-methylguanosine(37) in tRNA(Phe) + pyruvate + S-adenosyl-L-methionine = 4-demethylwyosine(37) in tRNA(Phe) + 5'-deoxyadenosine + L-methionine + CO2 + H2O [RHEA:36347]
Member: tRNA(Phe) (4-demethylwyosine(37)-C(7)) aminocarboxypropyltransferase (EC 2.5.1.114). Genes: FSUBG_1346 (A0A8H5QD22)
  4-demethylwyosine(37) in tRNA(Phe) + S-adenosyl-L-methionine = 4-demethyl-7-[(3S)-3-amino-3-carboxypropyl]wyosine(37) in tRNA(Phe) + S-methyl-5'-thioadenosine + H(+) [RHEA:36355]
Member: tRNA(Phe) [7-(3-amino-3-carboxypropyl)wyosine(37)-O]-methyltransferase (EC 2.1.1.290); tRNA(Phe) {7-[3-amino-3-(methoxycarbonyl)propyl]wyosine(37)-N}-methoxycarbonyltransferase (EC 2.3.1.231). Genes: FSUBG_12357 (A0A8H5L8H0)
  7-[(3S)-3-amino-3-carboxypropyl]wyosine(37) in tRNA(Phe) + S-adenosyl-L-methionine = 7-[(3S)-(3-amino-3-methoxycarbonyl)propyl]wyosine(37) in tRNA(Phe) + S-adenosyl-L-homocysteine [RHEA:36903]
  7-[(3S)-(3-amino-3-methoxycarbonyl)propyl]wyosine(37) in tRNA(Phe) + S-adenosyl-L-methionine + CO2 = wybutosine(37) in tRNA(Phe) + S-adenosyl-L-homocysteine + 2 H(+) [RHEA:37119]
Other members. Genes: FSUBG_9843 (A0A8H5UMJ0)
